Pathway: Sulfur metabolism - Corynebacterium efficiens
KEGG pathway cef00920
Organism: Corynebacterium efficiens (Prokaryotes > Bacteria > Actinomycetota > Corynebacterium)
Derived from the reference map by orthology, which does not show that the pathway is active here.
Class: Metabolism > Energy metabolism

[Cysteine biosynthesis, serine => cysteine (module M00021, complete in this genome)]
1) L-Serine => O-Acetyl-L-serine. L-Serine + Acetyl-CoA <=> O-Acetyl-L-serine + CoA (R00586, EC 2.3.1.30). Catalysed by serine O-acetyltransferase: CE2447.
2) O-Acetyl-L-serine + Hydrogen sulfide => L-Cysteine. O-Acetyl-L-serine + Hydrogen sulfide <=> L-Cysteine + Acetate (R00897, EC 2.5.1.47). Catalysed by cysteine synthase: CE2446.

[Assimilatory sulfate reduction, sulfate => H2S (module M00176, partly present)]
1) Sulfate <=> Adenylyl sulfate. ATP + Sulfate <=> Diphosphate + Adenylyl sulfate (R00529, EC 2.7.7.4). Catalysed by sulfate adenylyltransferase subunit 1: CE2640; sulfate adenylyltransferase subunit 2: CE2641.
2) Adenylyl sulfate => 3'-Phosphoadenylyl sulfate. Reaction R00509. No gene is listed for this step.
3) 3'-Phosphoadenylyl sulfate => Sulfite. Thioredoxin + 3'-Phosphoadenylyl sulfate <=> Thioredoxin disulfide + Sulfite + Adenosine 3',5'-bisphosphate (R02021, EC 1.8.4.8). Catalysed by phosphoadenosine phosphosulfate reductase: CE2642.
4) Sulfite <=> Hydrogen sulfide. Hydrogen sulfide + 6 Oxidized ferredoxin + 3 H2O <=> Sulfite + 6 Reduced ferredoxin + 6 H+ (R00859, EC 1.8.7.1). Catalysed by sulfite reductase (ferredoxin): CE2644.

[Further reactions]
  3'-Phosphoadenylyl sulfate => Adenylyl sulfate. 3'-Phosphoadenylyl sulfate + H2O <=> Adenylyl sulfate + Orthophosphate (R00508, EC 3.1.3.7). Catalysed by 3'(2'), 5'-bisphosphate nucleotidase: CE0920; bifunctional oligoribonuclease and PAP phosphatase NrnA: CE1876.
  O-Succinyl-L-homoserine + Hydrogen sulfide => Succinate + L-Homocysteine. O-Succinyl-L-homoserine + Hydrogen sulfide <=> L-Homocysteine + Succinate (R01288, EC 2.5.1.48). Catalysed by cystathionine gamma-synthase: metB (CE2343).
  Thiosulfate => Sulfite. Thiosulfate + Cyanide ion <=> Sulfite + Thiocyanate (R01931, EC 2.8.1.1). Catalysed by thiosulfate/3-mercaptopyruvate sulfurtransferase: CE0720, CE1557, CE2606.
  L-Homoserine => O-Succinyl-L-homoserine. Succinyl-CoA + L-Homoserine <=> CoA + O-Succinyl-L-homoserine (R01777, EC 2.3.1.46). Catalysed by homoserine O-acetyltransferase/O-succinyltransferase: metX (CE0678).
  Alkanesulfonate => Sulfite. Alkanesulfonate + Reduced FMN + Oxygen <=> Aldehyde + FMN + Sulfite + H2O (R07210, EC 1.14.14.5). Catalysed by FMN reductase: CE1759.
  Methanesulfonic acid => Sulfite. Methanesulfonic acid + Reduced FMN + Oxygen <=> FMN + Sulfite + H2O + Formaldehyde (R10206, EC 1.14.14.34, 1.14.14.5). Catalysed by FMN reductase: CE1759.

[Modules complete in this genome]
  Cysteine biosynthesis, serine => cysteine (M00021)
